EMBL GEMs Moorella thermoacetica ATCC 39073: Oxidative Phosphorylation
Organism: Moorella thermoacetica ATCC 39073
6 reactions and 10 genes.
The model file names no subsystems; reactions are grouped by the subsystem or pathway that their identifiers have in BiGG, VMH, KEGG or MetaCyc, so a group may be only a fragment of its pathway.

1. Calcium transport via ABC system (CA2abc), EC 3.6.3.8
   ATP [cytosol] + H2O [cytosol] + Calcium [extracellular space] -> ADP [cytosol] + Calcium [cytosol] + H+ [cytosol] + Phosphate [cytosol]
   Genes: YP_429747.1

2. NADH dehydrogenase (ubiquinone-8 ) (NADH5)
   H+ + NADH + Ubiquinone-8 -> NAD+ + Ubiquinol-8  (cytosol)
   Genes: YP_429845.1

3. Nitrite Reductase (NADH) (NTRIR2x), EC 1.7.1.4
   5 H+ + 3 NADH + Nitrite -> 2 H2O + 3 NAD+ + Ammonium  (cytosol)
   Genes: YP_429379.1

4. Thioredoxin reductase (NADPH) (TRDR), EC 1.8.1.9
   H+ + NADPH + Oxidized thioredoxin -> NADP+ + Reduced thioredoxin  (cytosol)
   Genes: YP_431245.1

5. Cytochrome oxidase bd (menaquinol-8: 2 protons) (periplasm) (CYTBD2pp)
   2 H+ [cytosol] + Menaquinol 8 [cytosol] + 0.5 O2 [cytosol] -> H2O [cytosol] + Menaquinone 8 [cytosol] + 2 H+ [periplasm]
   Genes: YP_430930.1 and YP_430931.1 and YP_430932.1 and YP_430933.1

6. NADPH Quinone Reductase (Menaquinone-8) (NADPHQR3)
   H+ + Menaquinone 8 + NADPH -> Menaquinol 8 + NADP+  (cytosol)
   Genes: YP_430731.1 and YP_431144.1